# Oxidative phosphorylation - Nitrincola iocasae
KEGG pathway nik00190
Organism: Nitrincola iocasae (Prokaryotes > Bacteria > other Gammaproteobacteria > Nitrincola)
Derived from the reference map by orthology, which does not show that the pathway is active here.
Class: Metabolism > Energy metabolism

Reactions
* Succinate + Quinone => Fumarate + Hydroquinone. Quinone + Succinate <=> Hydroquinone + Fumarate (R02164, EC 1.3.5.1). Catalysed by succinate dehydrogenase flavoprotein subunit: F5I99_06655; succinate dehydrogenase iron-sulfur subunit: F5I99_06660; succinate dehydrogenase cytochrome b subunit: sdhC (F5I99_06645); succinate dehydrogenase membrane anchor subunit: sdhD (F5I99_06650).

Other genes on the map
* F5I99_05285: NAD(P)/FAD-dependent oxidoreductase [K03885; EC 1.6.5.9]
* petA (F5I99_04205): ubiquinol-cytochrome c reductase iron-sulfur subunit [K00411; EC 7.1.1.8]
* F5I99_04210: cytochrome bc complex cytochrome b subunit [K00412]
* F5I99_04215: cytochrome c1 [K00413]
* F5I99_12500: protoheme IX farnesyltransferase [K02257; EC 2.5.1.141]
* F5I99_12525: cytochrome c oxidase subunit 3 [K02276; EC 7.1.1.9]
* ctaD (F5I99_12535): cytochrome c oxidase subunit I [K02274; EC 7.1.1.9]
* coxB (F5I99_12540): cytochrome c oxidase subunit II [K02275; EC 7.1.1.9]
* F5I99_12530: cytochrome c oxidase assembly protein [K02258]
* F5I99_12505: heme A synthase [K02259; EC 1.17.99.9]
* ccoN (F5I99_11210): cytochrome-c oxidase, cbb3-type subunit I [K00404; EC 7.1.1.9]
* ccoO (F5I99_11215): cytochrome-c oxidase, cbb3-type subunit II [K00405]
* F5I99_11220: cbb3-type cytochrome c oxidase subunit 3 [K00407]
* ccoP (F5I99_11225): cytochrome-c oxidase, cbb3-type subunit III [K00406]
* F5I99_05910: cytochrome bd-I ubiquinol oxidase subunit CydA [K00425; EC 7.1.1.7]
* cydB (F5I99_05905): cytochrome d ubiquinol oxidase subunit II [K00426; EC 7.1.1.7]
* cydX (F5I99_05900): cytochrome bd-I oxidase subunit CydX [K00424; EC 7.1.1.7]
* F5I99_18415: F0F1 ATP synthase subunit alpha [K02111; EC 7.1.2.2, 7.2.2.1]
* atpD (F5I99_18405): F0F1 ATP synthase subunit beta [K02112; EC 7.1.2.2, 7.2.2.1]
* atpG (F5I99_18410): F0F1 ATP synthase subunit gamma [K02115]
* F5I99_18420: F0F1 ATP synthase subunit delta [K02113]
* F5I99_18400: F0F1 ATP synthase subunit epsilon [K02114]
* atpB (F5I99_18435): F0F1 ATP synthase subunit A [K02108]
* F5I99_18425: F0F1 ATP synthase subunit B [K02109]
* atpE (F5I99_18430): F0F1 ATP synthase subunit C [K02110]
* F5I99_15995: V-type ATP synthase subunit A [K02117; EC 7.1.2.2, 7.2.2.1]
* F5I99_16025: V-type ATP synthase subunit B [K02118]
* F5I99_16020: V-type ATP synthase subunit D [K02120]
* F5I99_16005: ATPase [K02121]
* F5I99_16015: V-type ATP synthase subunit I [K02123]
* F5I99_16010: ATP synthase subunit C [K02124]
* F5I99_03220: inorganic diphosphatase [K01507; EC 3.6.1.1]
* F5I99_16185: inorganic diphosphatase [K01507; EC 3.6.1.1]
* ppk1 (F5I99_17745): polyphosphate kinase 1 [K00937; EC 2.7.4.1]
* ppk2 (F5I99_13675): polyphosphate kinase 2 [K22468; EC 2.7.4.34]

Modules complete in this genome
* Cytochrome c oxidase, cbb3-type (M00156)
* Cytochrome bd ubiquinol oxidase (M00153)
* Succinate dehydrogenase, prokaryotes (M00149)
* Cytochrome bc1 complex respiratory unit (M00151)
* Cytochrome c oxidase, prokaryotes (M00155)
* F-type ATPase, prokaryotes and chloroplasts (M00157)
